MapMan bin: RNA processing
Species: Galdieria sulphuraria
Database: MapMan bin assignment (Mercator4 X4, Ensembl Plants 39)
Identifier: 16
Child terms with annotated genes: RNA processing > RNA 5'-end cap adding (4); RNA processing > RNA 3'-end polyadenylation (10); RNA processing > RNA quality control Exon Junction complex (EJC) (5); RNA processing > RNA splicing (73); RNA processing > ribonuclease activities (7); RNA processing > RNA editing (2); RNA processing > RNA modification (47); RNA processing > RNA decay (22); RNA processing > messenger ribonucleoprotein particle (mRNP) (15); RNA processing > organelle machineries (8)

RNA processing > RNA 5'-end cap adding (4):
- Gasu_52090 (nuclear cap-binding protein subunit 1)
- Gasu_57000 (nuclear cap-binding protein subunit 2)
- Gasu_57380 (mRNA (guanine-N7-)-methyltransferase)
- Gasu_03660 (mRNA guanylyltransferase)

RNA processing > RNA 3'-end polyadenylation (10):
- Gasu_29450 (RNA-binding protein)
- Gasu_58850 (tight junction plaque protein Symplekin-like protein)
- Gasu_48880 (cleavage stimulation factor subunit 3)
- Gasu_04940 (uncharacterized protein)
- Gasu_14510 (hypothetical protein)
- Gasu_56980 (pre-mRNA cleavage complex II protein Clp1-like protein)
- Gasu_29890 (cleavage and polyadenylation specificity factor subunit 2)
- Gasu_00780 (uncharacterized protein)
- Gasu_53550 (cleavage and polyadenylation specifity factor protein)
- Gasu_03250 (poly(A) polymerase)

RNA processing > RNA quality control Exon Junction complex (EJC) (5):
Gasu_04030, Gasu_58920, Gasu_09310, Gasu_50390, Gasu_25980

RNA processing > RNA splicing (73):
Gasu_26160 Gasu_55080 Gasu_56590 Gasu_27660 Gasu_24380 Gasu_33450 Gasu_64820 Gasu_26270 Gasu_49960 Gasu_36580 Gasu_46660 Gasu_43330 Gasu_22500 Gasu_11920 Gasu_55930 Gasu_21510 Gasu_35690 Gasu_56460 Gasu_47960 Gasu_32670 Gasu_02950 Gasu_07120 Gasu_34730 Gasu_51190 Gasu_56080
Gasu_12780 Gasu_44610 Gasu_50930 Gasu_29850 Gasu_22700 Gasu_59050 Gasu_25790 Gasu_02210 Gasu_20280 Gasu_04240 Gasu_60360 Gasu_45470 Gasu_35570 Gasu_50730 Gasu_39470 Gasu_54350 Gasu_26890 Gasu_11010 Gasu_49490 Gasu_60650 Gasu_51590 Gasu_42360 Gasu_54870 Gasu_46250 Gasu_41880
Gasu_07880 Gasu_25970 Gasu_33490 Gasu_38900 Gasu_30260 Gasu_18870 Gasu_12670 Gasu_10460 Gasu_52650 Gasu_31480 Gasu_46380 Gasu_00100 Gasu_55150 Gasu_33180 Gasu_22090 Gasu_28640 Gasu_34140 Gasu_58640 Gasu_39870 Gasu_10600 Gasu_15060 Gasu_58110 Gasu_34230

RNA processing > ribonuclease activities (7):
- Gasu_23430 (ribonuclease Z)
- Gasu_49780 (nucleic acid binding protein)
- Gasu_18780 (ribonuclease P subunit RPR2)
- Gasu_26300 (ribonuclease P subunit Rpp3)
- Gasu_33740 (uncharacterized protein)
- Gasu_00210 (ribonuclease P)
- Gasu_02010 (alpha-1,3-mannosyl-glycoprotein beta-1,2-N-acetylglucosaminyltransferase;alpha-1,3-mannosyl-glycoproteinbeta-1,2-N-acetylglucosaminyltransferase)

RNA processing > RNA editing (2):
Gasu_13300, Gasu_23950

RNA processing > RNA modification (47):
- Gasu_02780 (uncharacterized protein)
- Gasu_02820 (trans-aconitate 2-methyltransferase)
- Gasu_04000 (pseudouridylate synthase)
- Gasu_04210 (tRNA pseudouridine synthase D)
- Gasu_05500 (S-adenosylmethionine-dependent methyltransferases (SAM or AdoMet-MTase))
- Gasu_06610 (nucleotidyltransferase)
- Gasu_08250 (tRNA-dihydrouridine synthase 1)
- Gasu_08410 (tRNA pseudouridine synthase A)
- Gasu_08650 (uncharacterized protein)
- Gasu_08660 (tRNA-dihydrouridine synthase 3)
- Gasu_10430 (phosphatidylserine synthase 2)
- Gasu_10980 (uncharacterized protein)
- Gasu_11160 (ribosomal RNA small subunit methyltransferase B)
- Gasu_11200 (methyltransferase/ nucleic acid binding protein)
- Gasu_12390 (methyltransferase)
- Gasu_14000 (tRNA-dihydrouridine synthase 2)
- Gasu_14830 (uncharacterized protein)
- Gasu_17040 (nucleotidyltransferase family protein)
- Gasu_19470 (dimethyladenosine transferase)
- Gasu_19830 (tRNA pseudouridine synthase A)
- Gasu_20080 (FtsJ-like methyltransferase family protein)
- Gasu_20870 (uncharacterized protein)
- Gasu_22370 (box C/D snoRNP component Nop56)
- Gasu_30000 (H/ACA ribonucleoprotein complex subunit 4)
- Gasu_32750 (O-sialoglycoprotein endopeptidase)
- Gasu_32910 (tRNA pseudouridine synthase B)
- Gasu_35150 (methyltransferase)
- Gasu_37300 (tRNA pseudouridine synthase A)
- Gasu_38170 (ubiquitin related modifier 1)
- Gasu_38910 (fibrillarin-like pre-rRNA processing protein)
- Gasu_39350 (uncharacterized protein)
- Gasu_39490 (box C/D snoRNP component Nop58)
- Gasu_41580 (methyltransferase)
- Gasu_43100 (tRNA (guanine-N7-)-methyltransferase)
- Gasu_45550 (uncharacterized protein)
- Gasu_48100 (H/ACA ribonucleoprotein complex subunit 1)
- Gasu_48110 (dimethyladenosine transferase)
- Gasu_48660 (molybdopterin biosynthesis protein MoeB)
- Gasu_49530 (tRNA pseudouridine synthase A)
- Gasu_49760 (ribosomal large subunit pseudouridine synthase B)
- Gasu_50730 (U4/U6 small nuclear ribonucleoprotein SNU13)
- Gasu_51470 (tRNA-dihydrouridine synthase A)
- Gasu_53530 (tRNA (guanine-N2-)-methyltransferase)
- Gasu_57240 (tRNA (adenine-N1-)-methyltransferase)
- Gasu_60440 (3-mercaptopyruvate sulfurtransferase)
- Gasu_60780 (tRNA (adenine-N1-)-methyltransferase)
- Gasu_65540 (uncharacterized protein)

RNA processing > RNA decay (22):
Gasu_04950, Gasu_05670, Gasu_08270, Gasu_10450, Gasu_12550, Gasu_15470, Gasu_16160, Gasu_19420, Gasu_21720, Gasu_22330, Gasu_25900, Gasu_28370, Gasu_33140, Gasu_35970, Gasu_36050, Gasu_39660, Gasu_41300, Gasu_41650, Gasu_42580, Gasu_44820, Gasu_46100, Gasu_52400

RNA processing > messenger ribonucleoprotein particle (mRNP) (15):
Gasu_55790, Gasu_12300, Gasu_42960, Gasu_31170, Gasu_34010, Gasu_06410, Gasu_00680, Gasu_16380, Gasu_04240, Gasu_28320, Gasu_11380, Gasu_08670, Gasu_50040, Gasu_47420, Gasu_02830

RNA processing > organelle machineries (8):
- Gasu_07230 (tRNA-specific adenosine deaminase)
- Gasu_08020 (NAD-dependent epimerase/dehydratase)
- Gasu_29490 (ATP-dependent RNA helicase)
- Gasu_30840 (mRNA binding / poly(U) binding protein)
- Gasu_33090 (polyribonucleotide nucleotidyltransferase)
- Gasu_45260 (exoribonuclease II)
- Gasu_50820 (polyribonucleotide nucleotidyltransferase)
- Gasu_55970 (tRNA (5-methylaminomethyl-2-thiouridylate)-methyltransferase)
